D-glycero-D-manno-heptose 7-phosphate biosynthesis in Thermomonas carbonis

Class: Carbohydrate biosynthesis. Proteins placed by automatic annotation (unreviewed entries).

Sub-pathway: D-glycero-alpha-D-manno-heptose 7-phosphate and D-glycero-beta-D-manno-heptose 7-phosphate from sedoheptulose 7-phosphate
Step 1 of 1: D-sedoheptulose-7-phosphate isomerase (EC 5.3.1.28). Genes: gmhA (H9L16_07620, A0A7G9SU74)
  2 D-sedoheptulose 7-phosphate = D-glycero-alpha-D-manno-heptose 7-phosphate + D-glycero-beta-D-manno-heptose 7-phosphate [RHEA:27489]
